Organism: Nocardioides terrae. Proteins placed by automatic annotation (unreviewed entries).

Sub-pathway: 1-deoxy-D-xylulose 5-phosphate from D-glyceraldehyde 3-phosphate and pyruvate
Step 1 of 1: 1-deoxy-D-xylulose-5-phosphate synthase (EC 2.2.1.7). Genes: dxs (SAMN04487968_10337, A0A1I1FKY8)
  D-glyceraldehyde 3-phosphate + pyruvate + H(+) = 1-deoxy-D-xylulose 5-phosphate + CO2 [RHEA:12605]

Pathway: 1-deoxy-D-xylulose 5-phosphate biosynthesis (metabolic intermediate biosynthesis) in Nocardioides terrae.
